A KEGG organism pathway
Organism: Giardia lamblia (Eukaryotes > Protists > Metamonada > Diplomonads)
The steps and any description are KEGG's general ones. This genome's genes are matched to them by orthology.
Only part of this genome's gene assignments is listed here.

[Reactions]
- Acetoacetyl-CoA => Acetyl-CoA. 2 Acetyl-CoA <=> CoA + Acetoacetyl-CoA (R00238, EC 2.3.1.9). Catalysed by acetyl-CoA C-acetyltransferase: GL50803_003287.

This pathway is Tryptophan metabolism - Giardia lamblia.
KEGG pathway gla00380
Class: Metabolism > Amino acid metabolism
